# Bradyrhizobium sp. NC92

Carbohydrate-active enzymes of this genome, by CAZy family (locus or protein name [GenBank protein]).
Taxonomy ID: 55395
Lineage: cellular organisms; Bacteria; Pseudomonadati; Pseudomonadota; Alphaproteobacteria; Hyphomicrobiales; Nitrobacteraceae; Bradyrhizobium; unclassified Bradyrhizobium
Glycoside Hydrolases (GH) in 53 proteins; GlycosylTransferases (GT) in 67 proteins; Carbohydrate Esterases (CE) in 8 proteins; Carbohydrate-Binding Modules (CBM) in 8 proteins

GH1
  N2602_28380 [UWU67141.1]
GH3
  N2602_05490 [UWU69986.1]
  N2602_20800 (NagZ) [UWU65704.1]
GH5
  N2602_01335 [UWU69205.1]
  N2602_04180 [UWU69740.1]
GH10
  N2602_08400 [UWU70535.1]
GH13
  N2602_09780 (TreY) [UWU70796.1]
  N2602_09800 (TreS) [UWU70800.1]
  N2602_22840 [UWU66090.1]
  N2602_09805 [UWU70801.1]
  N2602_38530 [UWU68905.1]
  N2602_38535 [UWU68906.1]
GH15
  N2602_09815 [UWU70803.1]
GH17
  N2602_20330 [UWU65620.1]
GH17+GT2
  N2602_20340 [UWU65622.1]
GH23
  N2602_11500 [UWU71126.1]
  N2602_08755 [UWU70601.1]
  N2602_30645 [UWU67567.1]
  N2602_20870 [UWU65717.1]
  N2602_10350 [UWU70905.1]
  N2602_22570 [UWU66039.1]
  N2602_22215 [UWU65972.1]
  N2602_25190 [UWU66528.1]
GH28
  N2602_32200 [UWU67830.1]
GH39
  N2602_30675 [UWU67573.1]
GH51
  N2602_29100 [UWU67272.1]
  N2602_34035 (fragment) [UWU68090.1]
  N2602_34040 (fragment) [UWU68091.1]
GH73
  N2602_15915 [UWU71960.1]
GH77
  N2602_09810 (MalQ) [UWU70802.1]
GH79
  N2602_09660 [UWU70773.1]
GH88
  N2602_32235 [UWU67835.1]
GH102
  N2602_00890 [UWU69121.1]
GH103
  N2602_10195 [UWU70874.1]
  N2602_20665 [UWU65678.1]
  N2602_07585 [UWU70385.1]
  N2602_06120 [UWU70104.1]
  N2602_30315 [UWU67504.1]
  N2602_16735 [UWU72106.1]
  N2602_19035 [UWU72540.1]
GH127
  N2602_34055 [UWU68093.1]
GH176
  N2602_11745 [UWU71173.1]
GH186
  N2602_08950 [UWU70635.1]
GHnc
  N2602_33570 [UWU68019.1]
  N2602_04270 [UWU69758.1]
  N2602_30960 [UWU67624.1]
  N2602_30690 [UWU67576.1]
  N2602_09440 [UWU70730.1]
GT1
  N2602_15305 [UWU71846.1]
GT2
  N2602_08955 (MdoH) [UWU70636.1]
  N2602_35805 [UWU68399.1]
  N2602_32105 (NodC) [UWU67817.1]
  N2602_06645 [UWU70207.1]
  N2602_35550 [UWU68352.1]
  N2602_24860 [UWU66469.1]
  N2602_30235 [UWU67489.1]
  N2602_27390 [UWU66952.1]
  N2602_30310 [UWU67503.1]
  N2602_25740 [UWU66629.1]
  N2602_30980 [UWU67627.1]
  N2602_35800 [UWU68398.1]
  N2602_10090 [UWU70854.1]
  N2602_19120 [UWU72757.1]
  N2602_15645 [UWU71910.1]
  N2602_15565 [UWU71894.1]
  N2602_15630 [UWU71907.1]
  N2602_19465 [UWU72620.1]
GT4
  N2602_21830 [UWU65900.1]
  N2602_27055 [UWU66887.1]
  N2602_30965 [UWU67625.1]
  N2602_30710 [UWU67580.1]
  N2602_30680 [UWU67574.1]
  N2602_11735 [UWU71171.1]
  N2602_30665 [UWU67571.1]
  N2602_30905 [UWU67614.1]
  N2602_10450 [UWU70924.1]
  N2602_26920 [UWU66860.1]
  N2602_27345 [UWU66943.1]
  N2602_30670 [UWU67572.1]
  N2602_27025 [UWU66881.1]
  N2602_14625 [UWU71717.1]
  N2602_15625 [UWU71906.1]
  N2602_14750 [UWU71742.1]
GT5
  N2602_11865 (GlgA) [UWU71197.1]
  N2602_29235 (GlgA) [UWU67294.1]
GT9
  N2602_27050 (WaaF) [UWU66886.1]
GT19
  N2602_21205 (LpxB) [UWU65784.1]
GT20
  N2602_02655 [UWU69450.1]
GT23
  N2602_32075 [UWU72854.1]
GT26
  N2602_35820 [UWU68402.1]
  N2602_15570 [UWU71895.1]
GT28
  N2602_10645 (MurG) [UWU70959.1]
GT30
  N2602_35495 [UWU68341.1]
GT32
  N2602_01790 [UWU69292.1]
GT35
  N2602_03800 [UWU69670.1]
GT39
  N2602_30505 [UWU67539.1]
GT41
  N2602_22240 [UWU65975.1]
  N2602_22230 [UWU65974.1]
  N2602_25655 [UWU66615.1]
  N2602_19505 [UWU72628.1]
  N2602_19515 [UWU72629.1]
  N2602_19510 [UWU72759.1]
GT51
  N2602_38490 [UWU68899.1]
  N2602_13455 [UWU71499.1]
  N2602_38320 (MtgA) [UWU68869.1]
  N2602_19450 (PbpC) [UWU72617.1]
  N2602_18665 [UWU72469.1]
GT119
  N2602_10640 (FtsW) [UWU70958.1]
GT121
  N2602_27035 [UWU66883.1]
  N2602_27515 [UWU66975.1]
GTnc
  N2602_27330 [UWU66940.1]
  N2602_13225 [UWU71460.1]
  N2602_29955 [UWU67434.1]
  N2602_15575 (WecB) [UWU71896.1]
CE4
  N2602_22725 [UWU66069.1]
  N2602_22720 [UWU66068.1]
  N2602_00500 [UWU69048.1]
  N2602_28305 (PuuE) [UWU67128.1]
  N2602_32110 (NodB) [UWU67818.1]
  N2602_17950 [UWU72335.1]
CE8
  N2602_32195 [UWU67829.1]
CE11
  N2602_10680 (LpxC) [UWU70965.1]
CBM48+GH13
  N2602_09795 (GlgB) [UWU70799.1]
  N2602_09785 (TreZ) [UWU70797.1]
  N2602_09790 (GlgX) [UWU70798.1]
  N2602_14845 (GlgX) [UWU71760.1]
  N2602_14855 (TreZ) [UWU71762.1]
CBM50
  N2602_02450 [UWU69415.1]
CBM50+CBM50
  N2602_20745 [UWU65693.1]
CBMnc
  N2602_13405 [UWU71491.1]